VIM
Organism: Homo sapiens
Evidence: text mining, prediction, high-throughput screens or automatic expansion of pathway diagrams; not curated as such by hand
Identifier: P08670
Protein name: Vimentin

Text-mined or predicted regulation:
CDKN1A (Cyclin-dependent kinase inhibitor 1) acts on VIM [REACH; PMID 15766329, 16990256, 26956613]
ATM (Serine-protein kinase ATM) acts on VIM [NetworKIN, REACH; PMID 17570479, 27603133]
CAMK2G (Calcium/calmodulin-dependent protein kinase type II subunit gamma) acts on VIM [RLIMS-P, Sparser; PMID 18811945, 24073199]
PPARA (Peroxisome proliferator-activated receptor alpha) acts on VIM [REACH; PMID 25291543, 29107103]
RAB7A (Ras-related protein Rab-7a) acts on VIM [REACH; PMID 23458836, 29104504]
CALM1 (Calmodulin-1) acts on VIM [REACH; PMID 34087674]
CALM2 (Calmodulin-2) acts on VIM [REACH; PMID 34087674]
CALM3 (Calmodulin-3) acts on VIM [REACH; PMID 34087674]
CDH1 (Cadherin-1) acts on VIM [REACH; PMID 29781749]
DIPK2A (Divergent protein kinase domain 2A) acts on VIM [Sparser; PMID 20856200]
FPR1 (N-formyl peptide receptor 1) acts on VIM [Sparser; PMID 21465480]
MBTPS1 (Membrane-bound transcription factor site-1 protease) acts on VIM [Sparser; PMID 25908861]
MEFV (Pyrin) acts on VIM [REACH; PMID 21346197]
MOCOS (Molybdenum cofactor sulfurase) acts on VIM [Sparser; PMID 24282534]
PRKACB (cAMP-dependent protein kinase catalytic subunit beta) acts on VIM [NetworKIN; PMID 17570479]
PRKG1 (cGMP-dependent protein kinase 1) acts on VIM [NetworKIN; PMID 17570479]
RAC1 (Ras-related C3 botulinum toxin substrate 1) acts on VIM [REACH; PMID 26369929]
RHOA (Transforming protein RhoA) acts on VIM [REACH; PMID 10574968]
RPS6KA3 (Ribosomal protein S6 kinase alpha-3) acts on VIM [NetworKIN; PMID 17570479]
SFTPC (Surfactant protein C) acts on VIM [Sparser; PMID 25908861]
SRC (Proto-oncogene tyrosine-protein kinase Src) acts on VIM [REACH; PMID 30696956]
TPR (Nucleoprotein TPR) acts on VIM [REACH; PMID 27603133]
HNF4A (Hepatocyte nuclear factor 4-alpha) induces transcription of VIM [ExTRI, GEREDB; PMID 12750294, 16568083, 19671543]
SNAI1 (Zinc finger protein SNAI1) induces transcription of VIM [ExTRI; PMID 12632084, 17273560, 19538137]
ATF4 (Cyclic AMP-dependent transcription factor ATF-4) induces transcription of VIM [ExTRI; PMID 19726676, 22952236]
CXXC1 (CXXC-type zinc finger protein 1) induces transcription of VIM [ExTRI; PMID 20139074]
ESR1 (Estrogen receptor) induces transcription of VIM [ExTRI, PAZAR, DoRothEA confidence D; PMID 23031797]
EZH2 (Histone-lysine N-methyltransferase EZH2) induces transcription of VIM [ExTRI; PMID 21770894]
FOS (Protein c-Fos) regulates transcription of VIM [ENCODE-proximal, PAZAR, DoRothEA confidence D; PMID 7986748]
GLI1 (Transcription activator GLI1) induces transcription of VIM [GEREDB; PMID 19028702]
HMGA2 (High mobility group protein HMGI-C) induces transcription of VIM [ExTRI; PMID 20395557]
IRF6 (Interferon regulatory factor 6) induces transcription of VIM [ExTRI; PMID 22005459]
JDP2 (Jun dimerization protein 2) induces transcription of VIM [ExTRI; PMID 20139074]
MTA1 (Metastasis-associated protein MTA1) induces transcription of VIM [ExTRI; PMID 23371285]
MYB (Transcriptional activator Myb) induces transcription of VIM [GEREDB, RegNetwork, TRED, DoRothEA confidence D; PMID 16831196]
SPI1 (Transcription factor PU.1) induces transcription of VIM [ExTRI; PMID 20139074]
STAT1 (Signal transducer and activator of transcription 1-alpha/beta) induces transcription of VIM [ExTRI, PAZAR, DoRothEA confidence D; PMID 10670648]
STAT5A (Signal transducer and activator of transcription 5A) induces transcription of VIM [ExTRI; PMID 12529425]
TGFB1I1 (Transforming growth factor beta-1-induced transcript 1 protein) induces transcription of VIM [ExTRI; PMID 15879885]
TP63 (Tumor protein 63) induces transcription of VIM [ExTRI; PMID 22777354]
ZNF281 (Zinc finger protein 281) induces transcription of VIM [ExTRI; PMID 12771217]
Transcription factors without a cited paper, each regulates transcription of VIM: BATF [ENCODE-proximal]; BRF2, CXXC4, E2F7, FOXP2, HMGN3, PAX6, RARA, ZBED1, ZBTB11 [ReMap, DoRothEA confidence D]; CEBPA, E2F1, E2F4, EGR1, ETS1, FOXA1, TFAP2C, TP53 [PAZAR, DoRothEA confidence D]; CEBPB, CHD2, E2F6, EP300, GATA2, IRF1, JUND, MAX, MXI1, RAD21, SMC3, TAL1, TBP, USF1 [ENCODE-distal]; CTCF [ENCODE-distal, PAZAR, DoRothEA confidence D]; HOXA9 [JASPAR, ReMap, DoRothEA confidence C]
Phosphorylation at Ser7 by PLK1 [REACH; PMID 16260496]
Phosphorylation at Ser8 by PRKCB [KEA; PMID 17570479]
Phosphorylation at Ser9 by PRKCB [KEA; PMID 17570479]
Phosphorylation at Ser25 by PRKCB [KEA; PMID 17570479]; RPS6KA3 [KEA; PMID 17570479]; AURKB [PhosphoNetworks]; PAK1 [PhosphoNetworks]
Phosphorylation at Ser29 by PLK1 [REACH; PMID 16260496]
Phosphorylation at Ser34 by PLK1 [REACH; PMID 16260496]
Phosphorylation at Ser39 by VIM [REACH, Sparser; PMID 26773517, 34087674]; PLK1 [REACH; PMID 16260496]; PAK1 [REACH, Sparser; PMID 26369929]; RELA [REACH; PMID 29781749]; CDH1 [REACH; PMID 29781749]; DIPK2A [Sparser; PMID 20856200]; RAC1 [REACH; PMID 26369929]; MEFV [REACH; PMID 21346197]; CALM3 [REACH; PMID 34087674]; CALM2 [REACH; PMID 34087674]; CALM1 [REACH; PMID 34087674]; ROCK2 [Sparser]
Phosphorylation at Ser42 by CDK1 [RLIMS-P; PMID 16260496]
Phosphorylation at Ser47 by AURKB [PhosphoNetworks]; PAK1 [PhosphoNetworks]
Phosphorylation at Ser51 by CDK1 [Sparser; PMID 21422740]; PLK1 [REACH; PMID 16260496]
Phosphorylation at Ser55 by RAB7A [REACH; PMID 23458836, 29104504]; PLK1 [REACH; PMID 16260496]; RAC1 [REACH; PMID 26369929]
Phosphorylation at Ser56 by CDKN1A [REACH; PMID 15766329, 16990256, 26956613]; VIM [REACH; PMID 27457922]; TPR [REACH; PMID 27603133]; ATM [REACH; PMID 27603133]; FPR1 [Sparser; PMID 21465480]
Phosphorylation at Ser65 by PRKACB [KEA; PMID 17570479]
Phosphorylation at Ser66 by AURKB [PhosphoNetworks]; PAK1 [PhosphoNetworks]
Phosphorylation at Ser72 by PLK1 [REACH; PMID 16260496]; RHOA [REACH; PMID 10574968]; MBTPS1 [Sparser; PMID 25908861]; SFTPC [Sparser; PMID 25908861]; PRKACB [KEA; PMID 17570479]
Phosphorylation at Ser83 by PPARA [REACH; PMID 25291543, 29107103]; CAMK2G [RLIMS-P, Sparser; PMID 18811945, 24073199]; CDK1 [REACH; PMID 27603133]; ATM [REACH; PMID 27603133]
Phosphorylation at Tyr117 by SRC [REACH; PMID 30696956]
Phosphorylation at Ser412 by AURKB [PhosphoNetworks]; PAK1 [PhosphoNetworks]
Phosphorylation at Thr426 by PAK1 [PhosphoNetworks]
Phosphorylation at Ser459 by MOCOS [Sparser; PMID 24282534]